Organism: Chania multitudinisentens RB-25, genome GCF_000520015.2 (Gammaproteobacteria); 10 of 12 orthologous groups of one pathway present.

- RlmE, 23S rRNA U2552 (ribose-2'-O)-methylase RlmE/FtsJ (COG0293; EC 2.1.1.166): Z042_RS00945 (WP_024912450.1, 209 aa)
- RlmF, 23S rRNA A1618 N6-methylase RlmF (COG3129; EC 2.1.1.181): Z042_RS19915 (WP_024911712.1, 321 aa)
- RlmH, 23S rRNA pseudoU1915 N3-methylase RlmH (COG1576; EC 2.1.1.177): Z042_RS21105 (WP_024911485.1, 156 aa)
- RlmJ, 23S rRNA A2030 N6-methylase RlmJ (COG2961; EC 2.1.1.266): Z042_RS05225 (WP_024910609.1, 280 aa)
- RlmK, 23S rRNA G2069 N7-methylase RlmK or C1962 C5-methylase RlmI (COG1092; EC 2.1.1.264): Z042_RS18705 (WP_024911949.1, 706 aa)
- RlmL, 23S rRNA G2445 N2-methylase RlmL (COG0116; EC 2.1.1.173): Z042_RS18705 (WP_024911949.1, 706 aa)
- RlmM, 23S rRNA C2498 (ribose-2'-O)-methylase RlmM (COG2933; EC 2.1.1.186): Z042_RS09760 (WP_024910130.1, 366 aa)
- RlmN, 23S rRNA A2503 and tRNA A37 adenine C2-methylase RlmN (COG0820; EC 2.1.1.192): Z042_RS10805 (WP_024913146.1, 398 aa)
- RlhA, 23S rRNA C2501 and tRNA U34 5'-hydroxylation protein RlhA/YrrN/YrrO (COG0826): Z042_RS00800 (WP_024912476.1, 331 aa), Z042_RS00805 (WP_024912475.1, 292 aa), Z042_RS10995 (WP_024912666.1, 450 aa)
- RluA, 23S rRNA- or tRNA-specific pseudouridine synthase RluA (COG0564; EC 5.4.99.28;EC 5.4.99.29): Z042_RS09840 (WP_024910146.1, 257 aa), Z042_RS17400 (WP_024913233.1, 319 aa), Z042_RS22420 (WP_024910485.1, 325 aa), Z042_RS23365 (WP_024914221.1, 206 aa)
Not found in this genome: MrnC (COG1939), YhaM (COG3481)

Pathway or system: 23S rRNA modification.
